# Vancomycin resistance - Chitinophaga pinensis
KEGG pathway cpi01502
Organism: Chitinophaga pinensis (Prokaryotes > Bacteria > Bacteroidota > Chitinophaga)
Genes are placed on KEGG's reference pathway by orthology. The organism may not use every step.
Class: Human Diseases > Drug resistance: antimicrobial

Genes
  Cpin_1987: peptidase M15D vanX D-ala-D-ala dipeptidase [K08641; EC 3.4.13.22]
  Cpin_0111: phosphoribosylglycinamide synthetase [K01921; EC 6.3.2.4]
  Cpin_5946: D-alanine/D-alanine ligase [K01921; EC 6.3.2.4]
  Cpin_0233: alanine racemase [K01798; EC 5.1.1.1, 6.3.2.10]
  Cpin_0227: UDP-N-acetylmuramoylalanyl-D-glutamyl-2,6-diamin opimelate/D-alanyl-D-alanylligase [K01929; EC 6.3.2.10]
  Cpin_6975: phospho-N-acetylmuramoyl-pentapeptide-transferase [K01000; EC 2.7.8.13]
  Cpin_6978: UDP-N-acetylglucosamine--N-acetylmuramyl-(pentapeptide) pyrophosphoryl-undecaprenol N-acetylglucosamine transferase [K02563; EC 2.4.1.227]
